A KEGG organism pathway
Organism: Nothobranchius furzeri (turquoise killifish) (Eukaryotes > Animals > Fishes > other Teleostei)
The steps and any description are KEGG's general ones. This genome's genes are matched to them by orthology.

## Interactions and regulation (reference wiring, genes placed by orthology)
  hgs binds tsg101a.
  ppiaa/ppiab binds tnpo3.
  tnpo3 binds cpsf7/cpsf6.
  cpsf7/cpsf6 binds tnpo3.
  tnpo3 binds ppiaa/ppiab.
  ran binds 107382368 [XPO1].
  aff4 binds cdk9, ccnt2b/ccnt2a/ccnt1 and mllt3/mllt1a.
  cdk9 phosphorylates nelfa/nelfb/nelfcd and supt4h1/supt5h.

## Genes
  furina (107381331): furin-1-like [K01349; EC 3.4.21.75]
  furinb (107388981): furin isoform X1 [K01349; EC 3.4.21.75]
  cdk9 (107376847): cyclin-dependent kinase 9 [K02211; EC 2.7.11.22, 2.7.11.23]
  ppiaa (107386157): peptidyl-prolyl cis-trans isomerase-like [K03767; EC 5.2.1.8]
  ppiab (107395977): peptidyl-prolyl cis-trans isomerase A [K03767; EC 5.2.1.8]
  107384286: C-X-C chemokine receptor type 4-like [K04189]
  cxcr4b (107390218): C-X-C chemokine receptor type 4 isoform X1 [K04189]
  ep300b (107376331): histone acetyltransferase p300 isoform X1 [K04498; EC 2.3.1.48]
  crebbpb (107376486): CREB-binding protein isoform X1 [K04498; EC 2.3.1.48]
  ep300a (107388223): histone acetyltransferase p300-like isoform X1 [K04498; EC 2.3.1.48]
  crebbpa (107390552): CREB-binding protein-like isoform X1 [K04498; EC 2.3.1.48]
  kat2a (107381933): histone acetyltransferase KAT2A [K06062; EC 2.3.1.48]
  kat2b (107394764): histone acetyltransferase KAT2B-like [K06062; EC 2.3.1.48]
  cd4-1 (107379481): T-cell surface glycoprotein CD4 [K06454]
  ran (107376735): GTP-binding nuclear protein Ran [K07936]
  pin1 (107389863): peptidyl-prolyl cis-trans isomerase NIMA-interacting 1 [K09578; EC 5.2.1.8]
  map1sa (107374511): microtubule-associated protein 1 [K10429]
  map1b (107374778): microtubule-associated protein 1 [K10429]
  107380823: microtubule-associated protein 1 [K10429]
  map1aa (107382026): microtubule-associated protein 1 [K10429]
  107392141: microtubule-associated protein 1 [K10429]
  107375000: SWI/SNF-related matrix-associated actin-dependent regulator of chromatin subfamily B member 1-like [K11648]
  smarcb1a (107386082): SWI/SNF-related matrix-associated actin-dependent regulator of chromatin subfamily B member 1 [K11648]
  ranbp2 (107395587): E3 SUMO-protein ligase RanBP2 [K12172; EC 2.3.2.-]
  hgs (107395391): hepatocyte growth factor-regulated tyrosine kinase substrate isoform X1 [K12182]
  tsg101a (107389004): tumor susceptibility gene 101 protein isoform X1 [K12183]
  chmp4ba (107384919): charged multivesicular body protein 4b-like [K12194]
  107390603: charged multivesicular body protein 4b [K12194]
  chmp6b (107387268): charged multivesicular body protein 6 [K12195]
  vps4b (107383940): vacuolar protein sorting-associated protein 4B isoform X1 [K12196]
  vps4a (107389286): vacuolar protein sorting-associated protein 4A [K12196]
  107393420: vacuolar protein sorting-associated protein 4B-like [K12196]
  pdcd6ip (107394795): programmed cell death 6-interacting protein isoform X1 [K12200]
  107382368: exportin-1-like [K14290]
  nup153 (107394736): nuclear pore complex protein Nup153 [K14296]
  cpsf7 (107381446): cleavage and polyadenylation specificity factor subunit 6/7 [K14398]
  cpsf6 (107385179): cleavage and polyadenylation specificity factor subunit 6/7 [K14398]
  supt4h1 (107387040): transcription elongation factor SPT4 [K15171]
  supt5h (107379865): transcription elongation factor SPT5 [K15172]
  nelfa (107377255): negative elongation factor A [K15179]
  nelfb (107395210): negative elongation factor B [K15180]
  nelfcd (107385673): negative elongation factor C/D [K15181]
  aff4 (107386770): AF4/FMR2 family member 4 [K15185]
  mllt3 (107384753): YEATS domain-containing protein 1/3 [K15187]
  mllt1a (107392882): YEATS domain-containing protein 1/3 [K15187]
  ccnt2b (107380998): cyclin T [K15188]
  ccnt2a (107390168): cyclin T [K15188]
  ccnt1 (107391119): cyclin T [K15188]
  tnpo3 (107395292): transportin-3 [K15436]
  samhd1a (107391018): deoxynucleoside triphosphate triphosphohydrolase SAMHD1 [K22544; EC 3.1.5.-]
  psip1a (107389129): PC4 and SFRS1-interacting protein [K25057]
  serinc5 (107393915): serine incorporator 5 [K25655]
  serinc3 (107374171): serine incorporator 3 [K25661]
  fez1 (107386356): fasciculation and elongation protein zeta-1 [K25663]
  mdfic (107384304): MyoD family inhibitor domain-containing protein [K27688]

The pathway described above: Viral life cycle - HIV-1 - Nothobranchius furzeri (turquoise killifish)
KEGG pathway nfu03250
Class: Genetic Information Processing > Information processing in viruses
